Organism: Sus scrofa

Inferred computationally, by protein orthology, from the curated human pathway; names of forms and residue numbers follow that pathway's proteins.

Steps:

1. F1Fo ATP synthase dimerizes
Equation: 2 F1Fo ATP synthase -> F1Fo ATP synthase dimer
Compartment: mitochondrial inner membrane
Where:
  F1Fo ATP synthase = complex of ATPase CF(0), ATPase CF(1), ATP5S tetramer, ATP5PO
  ATPase CF(0) = complex of MT-ATP8, 8 ATP synthase subunit c, ATP5MJ, ATP5PD, MT-ATP6, A0A287A2B0, ATP5MG, ATP5PB, A0A8W4F7B9, ATP5PF, ATP5MK
  ATP synthase subunit c = any of Homologues of ATP5MC1, ATP5MC3, ATP5MC2
  Homologues of ATP5MC1 = any of ATP5MC1(62-136), LOC100519871(62-136)
  ATPase CF(1) = complex of ATP5F1C, 3 ATP5F1A, ATP5F1E homologue K7GS22, 3 ATP5F1B, ATP5F1D
  ATP5S tetramer = complex of 4 Ghost homologue of ATP5S
  F1Fo ATP synthase dimer = complex of 2 F1Fo ATP synthase
PMID: 21836051, 20833715, 25285856, 24098383, 22864911, 18323778, 17121862

Participating genes (20): A0A287A2B0, A0A8W4F7B9, ATP5F1A, ATP5F1B, ATP5F1C, ATP5F1D, ATP5MC1, ATP5MC2, ATP5MC3, ATP5MG, ATP5MJ, ATP5MK, ATP5PB, ATP5PD, ATP5PF, ATP5PO, ATP6, ATP8, K7GS22, LOC100519871

Name of the pathway: Cristae formation
Reactome R-SSC-8949613; GO: cristae formation (GO:0042407)

Parent pathway: Mitochondrial biogenesis

PMID: 27974214, 27614134, 21679683, 18620004, 27245231, 22664329, 21081504, 27062547